# DPH2
Organism: Homo sapiens

Predicted complexes listed under this subunit:
- FAM219B, DPH2 [hu.MAP3]
- DPH2, SULT4A1, DPH1 [hu.MAP]
- FAM219B, DPH2, DPH1 [hu.MAP3]
- DPH2, SULT4A1, DPH1, TXNRD2 [hu.MAP]
- DPH3, DPH2, SERGEF [hu.MAP2, hu.MAP3]